MapMan bin: Cell cycle organisation > mitosis and meiosis > chromosome segregation > centromere assembly and maintenance > chromosome passenger complex (CPC) > component BORR
Species: Aquilegia oxysepala
Database: MapMan bin assignment (PLAZA 5.0)
Identifier: 13.3.2.2.1.3
Parent bin: Cell cycle organisation > mitosis and meiosis > chromosome segregation > centromere assembly and maintenance > chromosome passenger complex (CPC)

Genes assigned to this bin (1):
- Aqoxy2G03854
